Tristetraprolin (TTP, ZFP36) binds and destabilizes mRNA

Organism: Rattus norvegicus
Source: Reactome R-RNO-450513; GO: regulation of mRNA stability (GO:0043488)

Inferred computationally, by protein orthology, from the curated human pathway; names of forms and residue numbers follow that pathway's proteins.

References, PMID: 16391004, 18481987, 12440953, 12704645

Part of: Regulation of mRNA stability by proteins that bind AU-rich elements

Steps in order:

1. ZFP36 (Tristetraproline, TTP) binds AU-rich elements in 3' UTR of target mRNAs
Inputs: TNPO1 + ZFP36 + mRNA Transcript Targeted by Tristetraproline
Outputs: TTP:mRNA Complex
Location: cytosol
Where:
  TTP:mRNA Complex = complex of TNPO1, ZFP36, mRNA Transcript Targeted by Tristetraproline
References, PMID: 12646273, 10330172, 15117938, 12639954, 18367721, 19729507, 17369404, 17133347, 12705825, 12324455
Follows, from another pathway: Release from the NPC and Disassembly of the mRNP (in Transport of Mature mRNA derived from an Intron-Containing Transcript)
Followed by: step 2, step 4

2. MK2 phosphorylates ZFP36 (Tristetraproline, TTP)
Inputs: TTP:mRNA Complex + 2 ATP
Outputs: Phosphorylated TTP:mRNA Complex + 2 ADP
Location: cytosol
Enzyme or catalyst: p-S272,T222,T334-MAPKAPK2 (Mapkapk2), protein serine/threonine kinase activity (EC 2.7.11.-)
Where:
  Phosphorylated TTP:mRNA Complex = complex of TNPO1, phospho-Zfp36, mRNA Transcript Targeted by Tristetraproline
  phospho-Zfp36: with O-phospho-L-serine at 60, O-phospho-L-serine at 186
  p-S272,T222,T334-MAPKAPK2 (Mapkapk2): with O-phospho-L-threonine at 222, O-phospho-L-serine at 272, O-phospho-L-threonine at 334
References, PMID: 15944294, 18481987, 14688255, 16262601, 15014438
Followed by: step 3

3. p-S60,S186-ZFP36 (Tristetraproline, TTP) binds 14-3-3beta
Inputs: Phosphorylated TTP:mRNA Complex + YWHAB
Outputs: Phosphorylated TTP:mRNA:14-3-3 Complex
Location: cytosol
Where:
  Phosphorylated TTP:mRNA:14-3-3 Complex = complex of Phosphorylated TTP:mRNA Complex, YWHAB
References, PMID: 15944294, 18481987, 14688255, 15014438

4. ZFP36 (TTP) recruits RNA degradation activities
Inputs: TTP:mRNA Complex + DCP1A + XRN1 + DCP2 + Exosome Complex
Outputs: TTP:mRNA Degradation Complex
Location: cytosol
Where:
  Exosome Complex = complex of EXOSC1, EXOSC2, DIS3, EXOSC3, Exosome Ring Hexamer
  Exosome Ring Hexamer = complex of EXOSC4, EXOSC6, EXOSC7, EXOSC8(1-276), EXOSC9, EXOSC5
  TTP:mRNA Degradation Complex = complex of TTP:mRNA Complex, DCP1A, XRN1, DCP2, Exosome Complex
References, PMID: 15687258, 12748283, 11719186, 17133347

Members (17): Dcp1a, Dcp2, Dis3, Exosc1, Exosc2, Exosc3, Exosc4, Exosc5, Exosc6, Exosc7, Exosc8, Exosc9, Mapkapk2, Tnpo1, Xrn1, Ywhab, Zfp36